Carbohydrate metabolism > mannose metabolism
Hordeum vulgare, MapMan bin assignment (PLAZA 5.0)

Identifier: 3.6
Parent bin: Carbohydrate metabolism
Child terms with annotated genes: Carbohydrate metabolism > mannose metabolism > phosphomannose isomerase (PMI) (2); Carbohydrate metabolism > mannose metabolism > phosphomannomutase (2); Carbohydrate metabolism > mannose metabolism > aldose 6-phosphate reductase (1); Carbohydrate metabolism > mannose metabolism > phosphosugar phosphatase (5)

Carbohydrate metabolism > mannose metabolism > phosphomannose isomerase (PMI) (2):
Horvu_MOREX_3H01G028100, Horvu_MOREX_4H01G191700

Carbohydrate metabolism > mannose metabolism > phosphomannomutase (2):
- Horvu_MOREX_7H01G482500
- Horvu_MOREX_5H01G167300

Carbohydrate metabolism > mannose metabolism > aldose 6-phosphate reductase (1):
Horvu_MOREX_6H01G089600

Carbohydrate metabolism > mannose metabolism > phosphosugar phosphatase (5):
- Horvu_MOREX_1H01G346600
- Horvu_MOREX_2H01G452100
- Horvu_MOREX_2H01G452200
- Horvu_MOREX_5H01G385900
- Horvu_MOREX_7H01G022500
